Butanoate metabolism in Oribacterium asaccharolyticum ACB7

Class: Lipid metabolism. Proteins placed by automatic annotation (unreviewed entries).

Other members. Genes: HMPREF9624_01044 (G9WVW0)
